# Carbohydrate metabolism > trehalose metabolism

Organism: Daucus carota
Source: MapMan bin assignment (PLAZA 5.0)

Carbohydrate metabolism > trehalose metabolism > trehalose-6-phosphate synthase (4):
DCAR_007921 DCAR_017588 DCAR_003959 DCAR_013781

Carbohydrate metabolism > trehalose metabolism > trehalose-6-phosphate phosphatase (8):
DCAR_001488, DCAR_006815, DCAR_008720, DCAR_009441, DCAR_010615, DCAR_014233, DCAR_020193, DCAR_027800

Carbohydrate metabolism > trehalose metabolism > trehalase (1):
DCAR_010023

Identifier: 3.3
Parent bin: Carbohydrate metabolism
Child terms with annotated genes: Carbohydrate metabolism > trehalose metabolism > trehalose-6-phosphate synthase (4); Carbohydrate metabolism > trehalose metabolism > trehalose-6-phosphate phosphatase (8); Carbohydrate metabolism > trehalose metabolism > trehalase (1)
